Clusters of the STRING functional association network
Organism: Arachis hypogaea

Mixed, incl. ABI family, and DNA-templated transcriptional start site selection: Ahy_B06g084024, Ahy_B06g085312, Ahy_B04g073263, Ahy_B01g052827, Ahy_A05g022255
Mostly uncharacterized, incl. BURP domain-containing protein, and Inactive poly [ADP-ribose] polymerase RCD1/SRO1-5: Ahy_B10g100800, Ahy_B10g101512, Ahy_B10g102864, Ahy_B10g105317, Ahy_B09g095933, Ahy_B09g098680, Ahy_B09g100157, Ahy_B07g087477, Ahy_B06g081056, Ahy_B06g086066, Ahy_B05g074122, Ahy_B05g078201, Ahy_B03g065103, Ahy_B03g068126, Ahy_B03g068123, Ahy_B01g051503, Ahy_B01g056543, Ahy_A10g047219, Ahy_A10g047804, Ahy_A10g049607, Ahy_A10g050896, Ahy_A09g042639, Ahy_A09g042988, Ahy_A08g038109, Ahy_A08g041186, Ahy_A07g032282, Ahy_A05g021943, Ahy_A05g023962, Ahy_A05g025794, Ahy_A03g010541, Ahy_A03g013068, Ahy_A03g016549, Ahy_A03g016548, Ahy_A02g005627, Ahy_A02g007680
Mixed, incl. BURP domain-containing protein, and Inactive poly [ADP-ribose] polymerase RCD1/SRO1-5: Ahy_B10g101512, Ahy_B10g105317, Ahy_B09g095933, Ahy_B09g100157, Ahy_B07g087477, Ahy_B06g086066, Ahy_B05g078201, Ahy_B03g068126, Ahy_B03g068123, Ahy_B01g051503, Ahy_B01g056543, Ahy_A10g047219, Ahy_A10g047804, Ahy_A09g042988, Ahy_A08g038109, Ahy_A08g041186, Ahy_A07g032282, Ahy_A05g021943, Ahy_A05g023962, Ahy_A03g010541, Ahy_A03g013068, Ahy_A03g016549, Ahy_A03g016548, Ahy_A02g005627, Ahy_A02g007680
Mixed, incl. BURP domain-containing protein, and F-box protein At3g18720-like: Ahy_B10g101512, Ahy_B09g095933, Ahy_B09g100157, Ahy_B07g087477, Ahy_B06g086066, Ahy_B05g078201, Ahy_B03g068126, Ahy_B03g068123, Ahy_B01g051503, Ahy_B01g056543, Ahy_A10g047219, Ahy_A08g041186, Ahy_A07g032282, Ahy_A05g021943, Ahy_A05g023962, Ahy_A03g010541, Ahy_A03g013068, Ahy_A03g016549, Ahy_A03g016548, Ahy_A02g005627
Mixed, incl. Transcription factor BIM1/2/3, and BURP domain-containing protein: Ahy_B09g100157, Ahy_B07g087477, Ahy_B05g078201, Ahy_B03g068123, Ahy_B01g056543, Ahy_A10g047219, Ahy_A08g041186, Ahy_A07g032282, Ahy_A05g021943, Ahy_A05g023962, Ahy_A03g010541, Ahy_A03g013068, Ahy_A03g016549
Mixed, incl. BURP domain-containing protein, and Protein WVD2-like 7: Ahy_B09g100157, Ahy_B07g087477, Ahy_B03g068123, Ahy_B01g056543, Ahy_A10g047219, Ahy_A03g013068, Ahy_A03g016549
Mixed, incl. Transcription factor BIM1/2/3, and Uncharacterized protein At1g76660-like: Ahy_B05g078201, Ahy_A08g041186, Ahy_A07g032282, Ahy_A05g021943, Ahy_A05g023962, Ahy_A03g010541
Mixed, incl. F-box protein At3g18720-like, and Leucine Rich Repeat: Ahy_B09g095933, Ahy_B06g086066, Ahy_B01g051503, Ahy_A03g016548, Ahy_A02g005627
Inactive poly [ADP-ribose] polymerase RCD1/SRO1-5, and Tetratricopeptide repeat: Ahy_B10g105317, Ahy_A10g047804, Ahy_A09g042988, Ahy_A08g038109, Ahy_A02g007680
Regulation of secondary cell wall biogenesis, and Domain of unknown function DUF3475: Ahy_B10g100800, Ahy_B10g102864, Ahy_B09g098680, Ahy_A10g049607, Ahy_A10g050896, Ahy_A09g042639
Mostly uncharacterized, incl. Protein of unknown function DUF842, eukaryotic, and AT4G37440-like: A0A444WQ54, Ahy_B10g103937, Ahy_B10g105240, Ahy_B09g095811, Ahy_B09g096341, Ahy_B09g098240, Ahy_B06g084904, Ahy_B05g079559, Ahy_B04g069439, Ahy_B02g059465, Ahy_B01g052996, Ahy_B01g055614, Ahy_B01g055918, Ahy_A10g048906, Ahy_A09g044849, Ahy_A07g033687, Ahy_A06g029854, Ahy_A05g024969, Ahy_A04g021224, Ahy_A02g007229, Ahy_A01g003480
Mixed, incl. AT4G37440-like, and Senescence regulator: A0A444WQ54, Ahy_B09g095811, Ahy_B09g096341, Ahy_B09g098240, Ahy_B06g084904, Ahy_B02g059465, Ahy_B01g055614, Ahy_B01g055918, Ahy_A09g044849, Ahy_A05g024969, Ahy_A04g021224
Mixed, incl. AT4G37440-like, and GBF-interacting protein 1, N-terminal: Ahy_B09g095811, Ahy_B09g096341, Ahy_B09g098240, Ahy_B01g055614, Ahy_A05g024969
Mixed, incl. Protein of unknown function DUF842, eukaryotic, and Protein of unknown function DUF1685: Ahy_B10g103937, Ahy_B10g105240, Ahy_B05g079559, Ahy_B01g052996, Ahy_A02g007229
Mixed, incl. Tensin phosphatase, C2 domain, and DNA-directed RNA polymerase II subunit Rpb4-like: A0A444WVA2, Ahy_B08g090748, Ahy_B06g079959, Ahy_B06g081185, Ahy_B04g069667, Ahy_B03g065826, Ahy_B01g053416, Ahy_B01g056791, Ahy_A10g047098, Ahy_A09g044105, Ahy_A07g035968, Ahy_A06g027496, Ahy_A04g020708, Ahy_A02g009932, Ahy_A01g000221
Mixed, incl. DNA-directed RNA polymerase II subunit Rpb4-like, and FCS-Like Zinc finger 1/2/3: Ahy_B06g079959, Ahy_B04g069667, Ahy_B01g053416, Ahy_A09g044105, Ahy_A06g027496, Ahy_A01g000221
Tensin phosphatase, C2 domain, and Protein C2-DOMAIN ABA-RELATED: A0A444WVA2, Ahy_B08g090748, Ahy_B01g056791, Ahy_A10g047098, Ahy_A02g009932
RNA-directed DNA polymerase activity, and Defense response to Gram-negative bacterium: Ahy_B05g073945, Ahy_A10g047699, Ahy_A09g045541, Ahy_A04g018481, Ahy_A03g011263
Notch signaling pathway, and Endoribonuclease inhibitor activity: Ahy_B10g104470, Ahy_B07g088109, Ahy_B06g083865, Ahy_B03g062957, Ahy_A03g016662, Ahy_B02g061491, Ahy_B01g056652, Ahy_A10g048410, Ahy_A06g028956, Ahy_A03g011286, Ahy_A01g000111, Ahy_A01g002963
Mixed, incl. NFD6/NOXY2-like, and Wound-induced protein: A0A444WNP1, Ahy_B10g101100, Ahy_B10g102251, Ahy_B10g106120, Ahy_B09g099268, Ahy_B09g100099, Ahy_B08g092858, Ahy_B08g093436, Ahy_B08g093596, Ahy_B08g093595, Ahy_B07g086235, Ahy_B07g087624, Ahy_B06g081372, Ahy_B06g083191, Ahy_B06g084678, Ahy_B06g084810, Ahy_B05g073844, Ahy_B05g077264, Ahy_B05g078654, Ahy_B04g069701, Ahy_B04g072008, Ahy_B03g063184, Ahy_B03g063105, Ahy_B03g065575, Ahy_B03g066774, Ahy_B03g067413, Ahy_B02g060028, Ahy_B02g061230, Ahy_A10g046909, Ahy_A10g046916, Ahy_A10g047217, Ahy_A10g051119, Ahy_A09g042329, Ahy_A08g039373, Ahy_A08g039728, Ahy_A08g039852, Ahy_A08g040172, Ahy_A07g032167, Ahy_A07g033210, Ahy_A07g036459, Ahy_A06g029639, Ahy_A06g029777, Ahy_A05g024944, Ahy_A04g020979, Ahy_A03g011432, Ahy_A03g013204, Ahy_A03g015200, Ahy_A03g015407, Ahy_A03g016026, Ahy_A03g016957, Ahy_A02g004977, Ahy_A02g005363, Ahy_A02g009814, Ahy_A02g009865, Ahy_A02g009885, Ahy_A01g000661
Mixed, incl. Wound-induced protein, and NFD6/NOXY2-like: A0A444WNP1, Ahy_B10g101100, Ahy_B10g102251, Ahy_B09g099268, Ahy_B09g100099, Ahy_B08g092858, Ahy_B08g093596, Ahy_B08g093595, Ahy_B06g083191, Ahy_B06g084678, Ahy_B06g084810, Ahy_B05g073844, Ahy_B05g077264, Ahy_B05g078654, Ahy_B04g069701, Ahy_B04g072008, Ahy_B03g063184, Ahy_B03g063105, Ahy_B03g065575, Ahy_B03g066774, Ahy_B03g067413, Ahy_B02g060028, Ahy_B02g061230, Ahy_A10g046909, Ahy_A10g046916, Ahy_A10g047217, Ahy_A10g051119, Ahy_A09g042329, Ahy_A08g039373, Ahy_A08g039728, Ahy_A08g039852, Ahy_A08g040172, Ahy_A07g032167, Ahy_A07g033210, Ahy_A07g036459, Ahy_A06g029639, Ahy_A06g029777, Ahy_A05g024944, Ahy_A03g011432, Ahy_A03g013204, Ahy_A03g015200, Ahy_A03g015407, Ahy_A03g016026, Ahy_A02g004977, Ahy_A02g005363, Ahy_A02g009814, Ahy_A02g009865, Ahy_A02g009885, Ahy_A01g000661
Mixed, incl. Wound-induced protein, and NFD6/NOXY2-like: A0A444WNP1, Ahy_B10g102251, Ahy_B09g100099, Ahy_B08g092858, Ahy_B08g093595, Ahy_B06g083191, Ahy_B06g084678, Ahy_B06g084810, Ahy_B05g077264, Ahy_B05g078654, Ahy_B04g069701, Ahy_B03g063105, Ahy_B03g065575, Ahy_B03g066774, Ahy_B03g067413, Ahy_B02g060028, Ahy_B02g061230, Ahy_A10g046909, Ahy_A10g046916, Ahy_A10g047217, Ahy_A10g051119, Ahy_A08g039373, Ahy_A08g039728, Ahy_A08g039852, Ahy_A08g040172, Ahy_A07g032167, Ahy_A07g033210, Ahy_A07g036459, Ahy_A06g029639, Ahy_A06g029777, Ahy_A05g024944, Ahy_A03g011432, Ahy_A03g013204, Ahy_A03g015200, Ahy_A03g015407, Ahy_A03g016026, Ahy_A02g004977, Ahy_A02g005363, Ahy_A02g009814, Ahy_A02g009865, Ahy_A02g009885, Ahy_A01g000661
Mostly uncharacterized, incl. Wound-induced protein, and NFD6/NOXY2-like: A0A444WNP1, Ahy_B10g102251, Ahy_B09g100099, Ahy_B08g092858, Ahy_B08g093595, Ahy_B06g083191, Ahy_B06g084678, Ahy_B06g084810, Ahy_B05g077264, Ahy_B05g078654, Ahy_B04g069701, Ahy_B03g063105, Ahy_B03g065575, Ahy_B03g066774, Ahy_B03g067413, Ahy_A10g046916, Ahy_A10g047217, Ahy_A10g051119, Ahy_A08g039373, Ahy_A08g040172, Ahy_A07g033210, Ahy_A07g036459, Ahy_A06g029639, Ahy_A06g029777, Ahy_A05g024944, Ahy_A03g011432, Ahy_A03g013204, Ahy_A03g015200, Ahy_A03g015407, Ahy_A03g016026, Ahy_A02g004977, Ahy_A02g005363, Ahy_A02g009814, Ahy_A02g009865, Ahy_A02g009885, Ahy_A01g000661
Mixed, incl. Wound-induced protein, and NFD6/NOXY2-like: Ahy_B10g102251, Ahy_B08g092858, Ahy_B06g083191, Ahy_B06g084678, Ahy_B05g077264, Ahy_B05g078654, Ahy_B03g063105, Ahy_A10g046916, Ahy_A10g051119, Ahy_A08g039373, Ahy_A08g040172, Ahy_A07g033210, Ahy_A07g036459, Ahy_A06g029639, Ahy_A06g029777, Ahy_A03g011432, Ahy_A03g015200, Ahy_A02g009814
Mixed, incl. Maintenance of meiotic sister chromatid cohesion, and Wound-induced protein: Ahy_B10g102251, Ahy_B06g084678, Ahy_B03g063105, Ahy_A10g046916, Ahy_A08g039373, Ahy_A08g040172, Ahy_A07g033210, Ahy_A07g036459, Ahy_A03g015200, Ahy_A02g009814
Mixed, incl. Wound-induced protein, and NFD6/NOXY2-like: Ahy_B10g102251, Ahy_B06g084678, Ahy_A10g046916, Ahy_A08g040172, Ahy_A03g015200
Notch signaling pathway: Ahy_B10g104470, Ahy_B06g083865, Ahy_B03g062957, Ahy_A03g016662, Ahy_B01g056652, Ahy_A10g048410, Ahy_A03g011286
Mixed, incl. Wound-induced protein, and NFD6/NOXY2-like: Ahy_B08g092858, Ahy_B06g083191, Ahy_B05g077264, Ahy_A10g051119, Ahy_A06g029639
Mostly uncharacterized, incl. Wound-induced protein, and At3g27210-like: A0A444WNP1, Ahy_B09g100099, Ahy_B08g093595, Ahy_B06g084810, Ahy_B04g069701, Ahy_B03g065575, Ahy_B03g066774, Ahy_B03g067413, Ahy_A05g024944, Ahy_A03g013204, Ahy_A03g015407, Ahy_A03g016026, Ahy_A02g005363, Ahy_A02g009865, Ahy_A02g009885, Ahy_A01g000661
Mostly uncharacterized, incl. Immune response-activating cell surface receptor signaling pathway, and BKI1/Probable membrane-associated kinase regulator 1/3/4: A0A444WNP1, Ahy_B09g100099, Ahy_B08g093595, Ahy_B04g069701, Ahy_B03g065575, Ahy_B03g066774, Ahy_B03g067413, Ahy_A03g013204, Ahy_A02g005363, Ahy_A02g009885, Ahy_A01g000661
Mixed, incl. Terpene catabolic process, and Protein of unknown function DUF1639: A0A444WNP1, Ahy_B03g067413, Ahy_A03g013204, Ahy_A02g005363, Ahy_A02g009885
Mixed, incl. At3g27210-like, and Wound-induced protein: Ahy_B06g084810, Ahy_A05g024944, Ahy_A03g015407, Ahy_A03g016026, Ahy_A02g009865
Mixed, incl. Wound-induced protein, and NFD6/NOXY2-like: Ahy_B02g060028, Ahy_B02g061230, Ahy_A10g046909, Ahy_A08g039728, Ahy_A08g039852, Ahy_A07g032167
Mixed, incl. Shugoshin C terminus, and NFD6/NOXY2-like: Ahy_B08g093436, Ahy_B07g086235, Ahy_B07g087624, Ahy_A04g020979, Ahy_A03g016957
Mixed, incl. BKI1/Probable membrane-associated kinase regulator 1/3/4, and NFD6/NOXY2-like: Ahy_B07g086242, Ahy_B05g078609, Ahy_B03g063851, Ahy_A07g034615, Ahy_A03g011523
Mixed, incl. Alkane 1-monooxygenase activity: A0A444WQK2, Ahy_B06g082240, Ahy_B05g074027, Ahy_B03g063522, Ahy_A03g013174
Mixed, incl. Diacylglycerol cholinephosphotransferase activity, and Lipid droplet formation: Ahy_B09g094700, Ahy_B08g090297, Ahy_B08g090975, Ahy_B06g083957, Ahy_B03g061893, Ahy_B03g062943, Ahy_B03g067370, Ahy_A03g016213, Ahy_B01g055389, Ahy_A10g047158, Ahy_A09g043282, Ahy_A09g046653, Ahy_A08g038525, Ahy_A08g039875, Ahy_A08g040416, Ahy_A07g032231, Ahy_A07g037298, Ahy_A06g028444, Ahy_A06g029034, Ahy_A03g011275, Ahy_A03g014691, Ahy_A03g015144, Ahy_A02g009969, Ahy_A01g003040
Mixed, incl. Diacylglycerol cholinephosphotransferase activity, and VQ motif-containing protein 8/17/18/20/21/25: Ahy_B09g094700, Ahy_B08g090297, Ahy_B08g090975, Ahy_B06g083957, Ahy_B03g061893, Ahy_B03g067370, Ahy_A03g016213, Ahy_A10g047158, Ahy_A09g043282, Ahy_A09g046653, Ahy_A07g037298, Ahy_A06g028444, Ahy_A06g029034, Ahy_A03g011275, Ahy_A03g014691, Ahy_A03g015144, Ahy_A02g009969, Ahy_A01g003040
Mixed, incl. Diacylglycerol cholinephosphotransferase activity, and VQ motif-containing protein 8/17/18/20/21/25: Ahy_B08g090975, Ahy_B06g083957, Ahy_B03g061893, Ahy_B03g067370, Ahy_A09g046653, Ahy_A06g029034, Ahy_A03g011275, Ahy_A03g014691, Ahy_A03g015144, Ahy_A02g009969, Ahy_A01g003040
Mixed, incl. Diacylglycerol cholinephosphotransferase activity, and VQ motif-containing protein 8/17/18/20/21/25: Ahy_B08g090975, Ahy_B03g067370, Ahy_A09g046653, Ahy_A06g029034, Ahy_A03g014691
